Pathway: Valine, leucine and isoleucine degradation - Umezawaea sp. Da 62-37
KEGG pathway ume00280
Organism: Umezawaea sp. Da 62-37 (Prokaryotes > Bacteria > Actinomycetota > Umezawaea)
Projected from a reference pathway through KEGG orthologs, so not all of it need apply to this organism.
Class: Metabolism > Amino acid metabolism

Leucine degradation, leucine => acetoacetate + acetyl-CoA (module M00036, partly present):
Step 1: L-Leucine <=> 4-Methyl-2-oxopentanoate. L-Leucine + 2-Oxoglutarate <=> 4-Methyl-2-oxopentanoate + L-Glutamate (R01090, EC 2.6.1.42). Catalysed by branched-chain amino acid aminotransferase: RM788_35845, RM788_43450.
Step 2: 4-Methyl-2-oxopentanoate + Enzyme N6-(lipoyl)lysine => [Dihydrolipoyllysine-residue (2-methylpropanoyl)transferase] S-(3-methylbutanoyl)dihydrolipoyllysine. 4-Methyl-2-oxopentanoate + Thiamin diphosphate <=> 3-Methyl-1-hydroxybutyl-ThPP + CO2 (R07601, EC 1.2.4.4). Catalysed by 2-oxoisovalerate dehydrogenase E1 component subunit alpha: pdhA (RM788_10035), pdhA (RM788_24500); 2-oxoisovalerate dehydrogenase E1 component subunit beta: RM788_10030, RM788_24495. Then: 3-Methyl-1-hydroxybutyl-ThPP + Enzyme N6-(lipoyl)lysine <=> [Dihydrolipoyllysine-residue (2-methylpropanoyl)transferase] S-(3-methylbutanoyl)dihydrolipoyllysine + Thiamin diphosphate (R07602, EC 1.2.4.4). Catalysed by 2-oxoisovalerate dehydrogenase E1 component subunit alpha: pdhA; 2-oxoisovalerate dehydrogenase E1 component subunit beta: RM788_10030, RM788_24495.
Step 3: [Dihydrolipoyllysine-residue (2-methylpropanoyl)transferase] S-(3-methylbutanoyl)dihydrolipoyllysine => 3-Methylbutanoyl-CoA + Enzyme N6-(dihydrolipoyl)lysine. 3-Methylbutanoyl-CoA + Enzyme N6-(dihydrolipoyl)lysine <=> CoA + [Dihydrolipoyllysine-residue (2-methylpropanoyl)transferase] S-(3-methylbutanoyl)dihydrolipoyllysine (R04097, EC 2.3.1.168). Catalysed by 2-oxoisovalerate dehydrogenase E2 component (dihydrolipoyl transacylase): RM788_10025, RM788_24490.
Step 4: Enzyme N6-(dihydrolipoyl)lysine => Enzyme N6-(lipoyl)lysine. Enzyme N6-(dihydrolipoyl)lysine + NAD+ <=> Enzyme N6-(lipoyl)lysine + NADH + H+ (R07618, EC 1.8.1.4). Catalysed by dihydrolipoyl dehydrogenase: lpdA (RM788_18255), lpdA (RM788_35825).
Step 5: From the product of step 3: 3-Methylbutanoyl-CoA => 3-Methylcrotonyl-CoA. 3-Methylbutanoyl-CoA + FAD <=> 3-Methylcrotonyl-CoA + FADH2 (R04095, EC 1.3.8.7). Catalysed by acyl-CoA dehydrogenase: RM788_08120, RM788_13435, RM788_31935, RM788_37285, RM788_44490, RM788_52325.
Step 6: 3-Methylcrotonyl-CoA => 3-Methylglutaconyl-CoA. ATP + 3-Methylcrotonyl-CoA + HCO3- <=> ADP + Orthophosphate + 3-Methylglutaconyl-CoA (R04138, EC 6.4.1.4). Catalysed by 3-methylcrotonyl-CoA carboxylase alpha subunit: RM788_20070; 3-methylcrotonyl-CoA carboxylase beta subunit: RM788_20075.
Step 7: 3-Methylglutaconyl-CoA <=> (S)-3-Hydroxy-3-methylglutaryl-CoA. Reaction R02085. No gene is listed for this step.
Step 8: (S)-3-Hydroxy-3-methylglutaryl-CoA => Acetoacetate. (S)-3-Hydroxy-3-methylglutaryl-CoA <=> Acetyl-CoA + Acetoacetate (R01360, EC 4.1.3.4). Catalysed by hydroxymethylglutaryl-CoA lyase: RM788_20925.

Propanoyl-CoA metabolism, propanoyl-CoA => succinyl-CoA (module M00741, partly present):
Step 1: Propanoyl-CoA => (S)-Methylmalonyl-CoA. ATP + Propanoyl-CoA + HCO3- <=> ADP + Orthophosphate + (S)-Methylmalonyl-CoA (R01859, EC 6.4.1.3). Catalysed by acetyl-CoA/propionyl-CoA/long-chain acyl-CoA carboxylase, biotin carboxylase, biotin carboxyl carrier protein: RM788_20980; propionyl-CoA/long-chain acyl-CoA carboxylase carboxyl transferase subunit: RM788_20940.
Step 2: (S)-Methylmalonyl-CoA <=> (R)-Methylmalonyl-CoA. (R)-Methylmalonyl-CoA <=> (S)-Methylmalonyl-CoA (R02765, EC 5.1.99.1). Catalysed by methylmalonyl-CoA/ethylmalonyl-CoA epimerase: mce (RM788_17975).
Step 3: (R)-Methylmalonyl-CoA <=> Succinyl-CoA (R00833, EC 5.4.99.2). Catalysed by methylmalonyl-CoA mutase: scpA (RM788_21070), RM788_21075.

Further reactions:
* L-Leucine <=> 4-Methyl-2-oxopentanoate. L-Leucine + H2O + NAD+ <=> 4-Methyl-2-oxopentanoate + Ammonia + NADH + H+ (R01088, EC 1.4.1.9). Catalysed by leucine dehydrogenase: RM788_38965.
* 3-Methyl-2-oxobutanoic acid + Thiamin diphosphate => 2-Methyl-1-hydroxypropyl-ThPP. 3-Methyl-2-oxobutanoic acid + Thiamin diphosphate <=> 2-Methyl-1-hydroxypropyl-ThPP + CO2 (R07599, EC 1.2.4.4). Catalysed by 2-oxoisovalerate dehydrogenase E1 component subunit alpha: pdhA; 2-oxoisovalerate dehydrogenase E1 component subunit beta: RM788_10030, RM788_24495.
* 2-Methyl-1-hydroxypropyl-ThPP + Enzyme N6-(lipoyl)lysine <=> [Dihydrolipoyllysine-residue (2-methylpropanoyl)transferase] S-(2-methylpropanoyl)dihydrolipoyllysine + Thiamin diphosphate (R07600, EC 1.2.4.4). Catalysed by 2-oxoisovalerate dehydrogenase E1 component subunit alpha: pdhA; 2-oxoisovalerate dehydrogenase E1 component subunit beta: RM788_10030, RM788_24495.
* (S)-3-Methyl-2-oxopentanoic acid + Thiamin diphosphate => 2-Methyl-1-hydroxybutyl-ThPP. (S)-3-Methyl-2-oxopentanoic acid + Thiamin diphosphate <=> 2-Methyl-1-hydroxybutyl-ThPP + CO2 (R07603, EC 1.2.4.4). Catalysed by 2-oxoisovalerate dehydrogenase E1 component subunit alpha: pdhA; 2-oxoisovalerate dehydrogenase E1 component subunit beta: RM788_10030, RM788_24495.
* Enzyme N6-(lipoyl)lysine + 2-Methyl-1-hydroxybutyl-ThPP => [Dihydrolipoyllysine-residue (2-methylpropanoyl)transferase] S-(2-methylbutanoyl)dihydrolipoyllysine + Thiamin diphosphate. 2-Methyl-1-hydroxybutyl-ThPP + Enzyme N6-(lipoyl)lysine <=> [Dihydrolipoyllysine-residue (2-methylpropanoyl)transferase] S-(2-methylbutanoyl)dihydrolipoyllysine + Thiamin diphosphate (R07604, EC 1.2.4.4). Catalysed by 2-oxoisovalerate dehydrogenase E1 component subunit alpha: pdhA; 2-oxoisovalerate dehydrogenase E1 component subunit beta: RM788_10030, RM788_24495.
* [Dihydrolipoyllysine-residue (2-methylpropanoyl)transferase] S-(2-methylbutanoyl)dihydrolipoyllysine => (S)-2-Methylbutanoyl-CoA + Enzyme N6-(dihydrolipoyl)lysine. (S)-2-Methylbutanoyl-CoA + Enzyme N6-(dihydrolipoyl)lysine <=> CoA + [Dihydrolipoyllysine-residue (2-methylpropanoyl)transferase] S-(2-methylbutanoyl)dihydrolipoyllysine (R03174, EC 2.3.1.168). Catalysed by 2-oxoisovalerate dehydrogenase E2 component (dihydrolipoyl transacylase): RM788_10025, RM788_24490.
* (S)-2-Methylbutanoyl-CoA => 2-Methylbut-2-enoyl-CoA. (S)-2-Methylbutanoyl-CoA + Acceptor <=> 2-Methylbut-2-enoyl-CoA + Reduced acceptor (R03172, EC 1.3.8.5, 1.3.8.7). Catalysed by acyl-CoA dehydrogenase: RM788_08120, RM788_13435, RM788_31935, RM788_37285, RM788_44490, RM788_52325; short-chain 2-methylacyl-CoA dehydrogenase: RM788_20065.
* 2-Methylbut-2-enoyl-CoA => (2S,3S)-3-Hydroxy-2-methylbutanoyl-CoA. (2S,3S)-3-Hydroxy-2-methylbutanoyl-CoA <=> 2-Methylbut-2-enoyl-CoA + H2O (R04204, EC 4.2.1.17). Catalysed by enoyl-CoA hydratase: RM788_08130, RM788_17755, RM788_22665, RM788_38980; 3-hydroxyacyl-CoA dehydrogenase / enoyl-CoA hydratase / 3-hydroxybutyryl-CoA epimerase: RM788_15300.
* (2S,3S)-3-Hydroxy-2-methylbutanoyl-CoA <=> 2-Methylacetoacetyl-CoA. (2S,3S)-3-Hydroxy-2-methylbutanoyl-CoA + NAD+ <=> 2-Methylacetoacetyl-CoA + NADH + H+ (R04203, EC 1.1.1.35). Catalysed by 3-hydroxyacyl-CoA dehydrogenase / enoyl-CoA hydratase / 3-hydroxybutyryl-CoA epimerase: RM788_15300.
* 2-Methylacetoacetyl-CoA => Propanoyl-CoA + Acetyl-CoA. Propanoyl-CoA + Acetyl-CoA <=> CoA + 2-Methylacetoacetyl-CoA (R00927, EC 2.3.1.16). Catalysed by acetyl-CoA acyltransferase: RM788_37155.
* Acetyl-CoA <=> Acetoacetyl-CoA. 2 Acetyl-CoA <=> CoA + Acetoacetyl-CoA (R00238, EC 2.3.1.16, 2.3.1.9). Catalysed by acetyl-CoA C-acetyltransferase: RM788_15295, RM788_17970, RM788_24440, RM788_29440, RM788_50445; acetyl-CoA acyltransferase: RM788_37155.
* [Dihydrolipoyllysine-residue (2-methylpropanoyl)transferase] S-(2-methylpropanoyl)dihydrolipoyllysine => 2-Methylpropanoyl-CoA + Enzyme N6-(dihydrolipoyl)lysine. 2-Methylpropanoyl-CoA + Enzyme N6-(dihydrolipoyl)lysine <=> CoA + [Dihydrolipoyllysine-residue (2-methylpropanoyl)transferase] S-(2-methylpropanoyl)dihydrolipoyllysine (R02662, EC 2.3.1.168). Catalysed by 2-oxoisovalerate dehydrogenase E2 component (dihydrolipoyl transacylase): RM788_10025, RM788_24490.
* 2-Methylpropanoyl-CoA => 2-Methylprop-2-enoyl-CoA. 2-Methylpropanoyl-CoA + Acceptor <=> 2-Methylprop-2-enoyl-CoA + Reduced acceptor (R02661, EC 1.3.8.5, 1.3.8.7). Catalysed by acyl-CoA dehydrogenase: RM788_08120, RM788_13435, RM788_31935, RM788_37285, RM788_44490, RM788_52325; short-chain 2-methylacyl-CoA dehydrogenase: RM788_20065.
* 2-Methylprop-2-enoyl-CoA => (S)-3-Hydroxyisobutyryl-CoA. 2-Methylprop-2-enoyl-CoA + H2O <=> (S)-3-Hydroxyisobutyryl-CoA (R04224, EC 4.2.1.17). Catalysed by enoyl-CoA hydratase: RM788_08130, RM788_17755, RM788_22665, RM788_38980; 3-hydroxyacyl-CoA dehydrogenase / enoyl-CoA hydratase / 3-hydroxybutyryl-CoA epimerase: RM788_15300.
* (S)-3-Hydroxyisobutyrate <=> (S)-Methylmalonate semialdehyde. (S)-3-Hydroxyisobutyrate + NAD+ <=> (S)-Methylmalonate semialdehyde + NADH + H+ (R05066, EC 1.1.1.31). Catalysed by 3-hydroxyisobutyrate dehydrogenase: RM788_31185.
* (S)-Methylmalonate semialdehyde => Methylmalonate. (S)-Methylmalonate semialdehyde + NAD+ + H2O <=> Methylmalonate + NADH + H+ (R03869, EC 1.2.1.3). Catalysed by aldehyde dehydrogenase (NAD+): RM788_21165.
* Methylmalonate => (R)-Methylmalonyl-CoA. Methylmalonate + CoA + ATP <=> (R)-Methylmalonyl-CoA + AMP + Diphosphate (R03383, EC 6.2.1.-). Catalysed by malonyl-CoA/methylmalonyl-CoA synthetase: RM788_21920.
* 3-Methylcrotonyl-CoA <=> 3-Hydroxyisovaleryl-CoA. 3-Hydroxyisovaleryl-CoA <=> 3-Methylcrotonyl-CoA + H2O (R04137, EC 4.2.1.17). Catalysed by enoyl-CoA hydratase: RM788_08130, RM788_17755, RM788_22665, RM788_38980; 3-hydroxyacyl-CoA dehydrogenase / enoyl-CoA hydratase / 3-hydroxybutyryl-CoA epimerase: RM788_15300.
* Acetoacetate => Acetoacetyl-CoA. ATP + Acetoacetate + CoA <=> AMP + Diphosphate + Acetoacetyl-CoA (R01357, EC 6.2.1.16). Catalysed by acetoacetyl-CoA synthetase: RM788_26150.
* L-Valine <=> 3-Methyl-2-oxobutanoic acid. L-Valine + 2-Oxoglutarate <=> 3-Methyl-2-oxobutanoic acid + L-Glutamate (R01214, EC 2.6.1.42). Catalysed by branched-chain amino acid aminotransferase: RM788_35845, RM788_43450.
* L-Valine <=> 3-Methyl-2-oxobutanoic acid. L-Valine + H2O + NAD+ <=> 3-Methyl-2-oxobutanoic acid + Ammonia + NADH + H+ (R01434, EC 1.4.1.9). Catalysed by leucine dehydrogenase: RM788_38965.
* 2-Methyl-3-oxopropanoate => Propanoyl-CoA. 2-Methyl-3-oxopropanoate + CoA + NAD+ <=> Propanoyl-CoA + CO2 + NADH + H+ (R00922, EC 1.2.1.27). Catalysed by malonate-semialdehyde dehydrogenase (acetylating) / methylmalonate-semialdehyde dehydrogenase: RM788_11030, RM788_23730.
* L-Isoleucine <=> (S)-3-Methyl-2-oxopentanoic acid. L-Isoleucine + 2-Oxoglutarate <=> (S)-3-Methyl-2-oxopentanoic acid + L-Glutamate (R02199, EC 2.6.1.42). Catalysed by branched-chain amino acid aminotransferase: RM788_35845, RM788_43450.
* L-3-Aminoisobutanoate <=> (S)-Methylmalonate semialdehyde. L-Alanine + (S)-Methylmalonate semialdehyde <=> Pyruvate + L-3-Aminoisobutanoate (R04187, EC 2.6.1.18). Catalysed by beta-alanine--pyruvate transaminase: RM788_44515.
* L-3-Aminoisobutanoate <=> (S)-Methylmalonate semialdehyde. L-3-Aminoisobutanoate + 2-Oxoglutarate <=> (S)-Methylmalonate semialdehyde + L-Glutamate (R04188, EC 2.6.1.22). Catalysed by 4-aminobutyrate aminotransferase / (S)-3-amino-2-methylpropionate transaminase / 5-aminovalerate transaminase: gabT (RM788_40225).
